One subsystem of Gut microbiome atlas model msp_1830, a genome-scale metabolic model of unclassified Muribaculaceae (metagenomic species pangenome msp_1830): 8 reactions.
The model file names no subsystems; reactions are grouped by the subsystem or pathway that their identifiers have in BiGG, VMH, KEGG or MetaCyc, so a group may be only a fragment of its pathway.

1. ATP:pyridoxal 5'-phosphotransferase, EC 2.7.1.35
   ATP + Pyridoxal → ADP + Pyridoxal phosphate  (cytosol)

2. ATP:pyridoxal 5'-phosphotransferase, EC 2.7.1.35
   ATP + Pyridoxol → ADP + Pyridoxine phosphate  (cytosol)

3. ATP:pyridoxal 5'-phosphotransferase, EC 2.7.1.35
   ATP + PM → ADP + Pyridoxamine phosphate  (cytosol)

4. 4-phospho-D-erythronate:NAD+ 2-oxidoreductase, EC 1.1.1.290
   NAD + 4-Phosphoerythronate ⇌ NADH + H+ + 2-Oxo-3-hydroxy-4-phosphobutanoate  (cytosol)

5. O-Phospho-4-hydroxy-L-threonine:2-oxoglutarate aminotransferase, EC 2.6.1.52
   2-Oxoglutarate + 4-(Phosphonooxy)-threonine ⇌ L-Glutamate + 2-Oxo-3-hydroxy-4-phosphobutanoate  (cytosol)

6. NAD-dependent threonine 4-phosphate dehydrogenase, EC 1.1.1.262
   NAD + 4-(Phosphonooxy)-threonine ⇌ NADH + H+ + 2-Amino-3-oxo-4-phosphonooxybutyrate  (cytosol)

7. rxn05116
   H+ + 2-Amino-3-oxo-4-phosphonooxybutyrate → CO2 + 3-Amino-2-oxopropyl phosphate  (cytosol)

8. pyridoxine 5'-phosphate synthase, EC 2.6.99.2
   1-deoxy-D-xylulose5-phosphate + 3-Amino-2-oxopropyl phosphate → 2 H2O + Phosphate + 2 H+ + Pyridoxine phosphate  (cytosol)

Subsystem: Vitamin B6 metabolism